KBase model GCF_000010585.1: Citrate cycle (TCA cycle)
Organism: Macrococcoides caseolyticum JCSC5402
12 reactions and 9 genes.
The model file names no subsystems; reactions are grouped by the subsystem or pathway that their identifiers have in BiGG, VMH, KEGG or MetaCyc, so a group may be only a fragment of its pathway.

1. (S)-malate:NAD+ oxidoreductase, EC 1.1.1.299, 1.1.1.37
   NAD + L-Malate <=> NADH + Oxaloacetate + H+  (cytosol)
   Genes: MCCL_RS07525

2. acetyl-CoA:oxaloacetate C-acetyltransferase (thioester-hydrolysing), EC 2.3.3.1, 2.3.3.16, 2.3.3.3
   H2O + Acetyl-CoA + Oxaloacetate => CoA + H+ + Citrate  (cytosol)
   Genes: MCCL_RS07535

3. citrate hydro-lyase (cis-aconitate-forming), EC 4.2.1.3, 4.2.1.4
   Citrate <=> H2O + cis-Aconitate  (cytosol)
   Genes: MCCL_RS05670

4. isocitrate hydro-lyase (cis-aconitate-forming), EC 4.2.1.3
   Isocitrate <=> H2O + cis-Aconitate  (cytosol)
   Genes: MCCL_RS05670

5. Succinate:CoA ligase (ADP-forming), EC 6.2.1.5
   ATP + CoA + Succinate <=> ADP + Phosphate + Succinyl-CoA  (cytosol)
   Genes: MCCL_RS04520 and MCCL_RS04515

6. succinyl-CoA:enzyme N6-(dihydrolipoyl)lysine S-succinyltransferase, EC 2.3.1.61
   Succinyl-CoA + Dihydrolipoamide <=> CoA + S-Succinyldihydrolipoamide  (cytosol)
   Genes: MCCL_RS05965

7. 3-Carboxy-1-hydroxypropyl-ThPP:lipoamde, EC 1.2.4.2
   Lipoamide + 3-Carboxy-1-hydroxypropyl-ThPP <=> TPP + S-Succinyldihydrolipoamide  (cytosol)
   Genes: MCCL_RS05970

8. 2-Oxoglutarate:Thiamin diphosphate 2-oxidoreductase(decarboxylating, EC 1.2.4.2
   2-Oxoglutarate + TPP + H+ => CO2 + 3-Carboxy-1-hydroxypropyl-ThPP  (cytosol)
   Genes: MCCL_RS05970

9. (S)-malate hydro-lyase (fumarate-forming), EC 4.2.1.2
   L-Malate <=> H2O + Fumarate  (cytosol)
   Genes: MCCL_RS08775

10. Isocitrate:NADP+ oxidoreductase (decarboxylating), EC 1.1.1.42
   NADP + Isocitrate <=> NADPH + H+ + Oxalosuccinate  (cytosol)
   Genes: MCCL_RS07530

11. oxalosuccinate carboxy-lyase (2-oxoglutarate-forming), EC 1.1.1.42, 4.1.1.-
   H+ + Oxalosuccinate => CO2 + 2-Oxoglutarate  (cytosol)
   Genes: MCCL_RS07530

12. Pyruvate:carbon-dioxide ligase (ADP-forming), EC 6.4.1.1
   ATP + Pyruvate + H2CO3 => ADP + Phosphate + Oxaloacetate + H+  (cytosol)

Genes: MCCL_RS07530, MCCL_RS05970, MCCL_RS05965, MCCL_RS07525, MCCL_RS04520, MCCL_RS04515, MCCL_RS08775, MCCL_RS05670, MCCL_RS07535